ADP-L-glycero-beta-D-manno-heptose biosynthesis in Ignavibacterium album JCM 16511

Class: Nucleotide-sugar biosynthesis. Proteins placed by automatic annotation (unreviewed entries).

Sub-pathway: ADP-L-glycero-beta-D-manno-heptose from D-glycero-beta-D-manno-heptose 7-phosphate
Step 4 of 4: ADP-glyceromanno-heptose 6-epimerase (EC 5.1.3.20). Genes: rfaD (IALB_3193, I0API9)
  ADP-D-glycero-beta-D-manno-heptose = ADP-L-glycero-beta-D-manno-heptose [RHEA:17577]
